Organism: Helianthus annuus
Source: MapMan bin assignment (PLAZA 5.0)

Genes assigned to this bin (1):
- HanXRQChr11g0327131

MapMan bin: Secondary metabolism > phenolics > coumarin biosynthesis > coumarin synthase (COSY)
Identifier: 9.2.3.1
Parent bin: Secondary metabolism > phenolics > coumarin biosynthesis
